Organism: Zea mays CML247
Source: MaizeGDB_E2P2_CML247 E2P2 pathway table (computationally predicted pathway/genome database)

Reaction steps:
1. a 5,10-methylenetetrahydrofolate + 3-methyl-2-oxobutanoate + H2O => 2-dehydropantoate + a tetrahydrofolate (EC 2.1.2.11)
   enzyme: 3-methyl-2-oxobutanoate hydroxymethyltransferase, encoded by Zm00023ab349130
2. 2-dehydropantoate + NADPH + H+ => (R)-pantoate + NADP+ (EC 1.1.1.169)
   no enzyme is linked to this step in the database
3. β-alanine + (R)-pantoate + ATP => H+ + (R)-pantothenate + diphosphate + AMP (EC 6.3.2.1)
   enzyme: pantoate--beta-alanine ligase (AMP-forming), encoded by Zm00023ab066860
4. (R)-pantothenate + ATP => H+ + (R)-4'-phosphopantothenate + ADP (EC 2.7.1.33)
   enzyme: pantothenate kinase, encoded by Zm00023ab329150, Zm00023ab384430

Genes (4): Zm00023ab349130, Zm00023ab066860, Zm00023ab329150, Zm00023ab384430

The pathway described above is: phosphopantothenate biosynthesis I

Identifier: PANTO-PWY
Synonyms: vitamin B5 biosynthesis
Pathway class: Phosphopantothenate Biosynthesis
Linked pathways: β-alanine -> β Alanine Biosynthesis; (R)-4'-phosphopantothenate -> coenzyme A biosynthesis I (prokaryotic); L-valine -> L-valine biosynthesis; (R)-4'-phosphopantothenate -> coenzyme A biosynthesis I (prokaryotic); 3-methyl-2-oxobutanoate -> L-valine biosynthesis
Evidence in the reference record: experimental

Summary (from the reference record of this pathway):
Pantothenate (vitamin B5) is the universal precursor for the synthesis of the 4'-phosphopantetheine moiety of coenzyme A and acyl carrier protein. Only plants and microorganisms can synthesize pantothenate de novo. In contrast to the bacterial biosynthesis of pantothenate (phosphopantothenate biosynthesis I), plant pathways for pantothenate formation are incomplete. Feeding studies in Pisum sativum leaf discs support the existence of a similar biosynthesis pathway of pantothenate via pantoate: when fed with [14C]valine, the radiolabel was incorporated into α-oxoisovalerate, oxopantoate and pantoate. A number of enzymes involved in pantothenate biosynthesis have recently been studied in Arabidopsis through complementation experiments using E.coli pantothenate biosynthetic mutants [PMID 14675432]. The origin of plant β-alanine is uncertain but appears to be different from that of bacteria which synthesize it from L-aspartate. Instead plants seem to produce β-alanine from a variety of other sources, like polyamines, uracil and propionate (see β-alanine biosynthesis II).
